MapMan bin: Protein biosynthesis > ribosome biogenesis > rRNA biosynthesis > RNA helicase (ROK1)
Species: Miscanthus sinensis
Database: MapMan bin assignment (PLAZA 5.0)
Identifier: 17.1.1.6
Parent bin: Protein biosynthesis > ribosome biogenesis > rRNA biosynthesis

Genes assigned to this bin (2):
- Misin04G377700
- Misin03G358300
